Lipid metabolism > fatty acid biosynthesis > fatty acid desaturation
Oryza sativa ssp. japonica, MapMan bin assignment (PLAZA 5.0)

Identifier: 5.1.7
Parent bin: Lipid metabolism > fatty acid biosynthesis
Child terms with annotated genes: Lipid metabolism > fatty acid biosynthesis > fatty acid desaturation > electron supply (7); Lipid metabolism > fatty acid biosynthesis > fatty acid desaturation > delta-9 stearoyl-ACP desaturase (9); Lipid metabolism > fatty acid biosynthesis > fatty acid desaturation > delta-12/delta-15 fatty acid desaturase (FAD2/3/6-8) (9); Lipid metabolism > fatty acid biosynthesis > fatty acid desaturation > trans-delta-3-hexadecenoic acid phosphatidylglycerol desaturase (FAD4) (1)

Lipid metabolism > fatty acid biosynthesis > fatty acid desaturation > electron supply (7):
LOC4323846, LOC4327480, LOC4330160, LOC4337583, LOC4339153, LOC4349127, LOC4351805

Lipid metabolism > fatty acid biosynthesis > fatty acid desaturation > delta-9 stearoyl-ACP desaturase (9):
- LOC4324844 (stearoyl-[acyl-carrier-protein] 9-desaturase 1, chloroplastic-like)
- LOC4327738 (stearoyl-[acyl-carrier-protein] 9-desaturase 2, chloroplastic-like)
- LOC4329432 (acyl-[acyl-carrier-protein] desaturase 3, chloroplastic-like)
- LOC4333144 (acyl-[acyl-carrier-protein] desaturase 4, chloroplastic-like)
- LOC4335627 (stearoyl-[acyl-carrier-protein] 9-desaturase 5, chloroplastic-like)
- LOC4344895 (acyl-[acyl-carrier-protein] desaturase 6, chloroplastic-like)
- LOC4344897 (acyl-[acyl-carrier-protein] desaturase 7, chloroplastic-like)
- Os03g0741000
- Os06g0503800

Lipid metabolism > fatty acid biosynthesis > fatty acid desaturation > delta-12/delta-15 fatty acid desaturase (FAD2/3/6-8) (9):
LOC4343026, LOC4349544, LOC4332500, OsFAD2-4, LOC4351253, LOC4345686, LOC4344389, LOC4343027, LOC4330523

Lipid metabolism > fatty acid biosynthesis > fatty acid desaturation > trans-delta-3-hexadecenoic acid phosphatidylglycerol desaturase (FAD4) (1):
LOC107277927
